# Biosynthesis of various plant secondary metabolites - Anoxybacillus ayderensis
KEGG pathway aayd00999
Organism: Anoxybacillus ayderensis (Prokaryotes > Bacteria > Bacilli > Anoxybacillus)
Derived from the reference map by orthology, which does not show that the pathway is active here.
Only part of this genome's gene assignments is listed here.
Class: Metabolism > Biosynthesis of other secondary metabolites

Reactions
* 3-Dehydroshikimate => 3,5-Dehydroshikimate. 3-Dehydroshikimate + NADP+ <=> 3,5-Dehydroshikimate + NADPH + H+ (R12885, EC 1.1.1.25). Catalysed by shikimate dehydrogenase: B379_11650.
